Lelliottia_amnigena_S34_bc34_testmultiplegenomes (TheMEMOLab/SalmonMicrobialGenomeAtlas_SMGA): Fructose and mannose metabolism
Organism: Lelliottia amnigena
13 reactions and 16 genes.

- D-Fructose 1-phosphate <-> Dihydroxyacetone phosphate + D-Glyceraldehyde in the cytosol. D-Fructose 1-Phosphate D-Glyceraldehyde-3-Phosphate-Lyase (EC 4.1.2.13), encoded by Lelliottia_amnigena_S34_bc34__testmultiplegenomes.RAST.CDS.3738 or Lelliottia_amnigena_S34_bc34__testmultiplegenomes.RAST.CDS.3737.
- L-Rhamnulose 1-phosphate <-> Dihydroxyacetone phosphate + (S)-lactaldehyde in the cytosol. Rhamnulose-1-phosphate aldolase (EC 4.1.2.19), encoded by Lelliottia_amnigena_S34_bc34__testmultiplegenomes.RAST.CDS.4717.
- D-Mannitol 1-phosphate + NAD+ <-> D-Fructose 6-phosphate + H+ + NADH in the cytosol. mannitol-1-phosphate 5-dehydrogenase (EC 1.1.1.17), encoded by Lelliottia_amnigena_S34_bc34__testmultiplegenomes.RAST.CDS.4998.
- D-Mannose 6-phosphate <-> D-Fructose 6-phosphate in the cytosol. Mannose-6-Phosphate Isomerase (EC 5.3.1.8), encoded by Lelliottia_amnigena_S34_bc34__testmultiplegenomes.RAST.CDS.1188 or Lelliottia_amnigena_S34_bc34__testmultiplegenomes.RAST.CDS.1189.
- GDP + H+ + D-Mannose 1-phosphate -> GDP-alpha-D-mannose(2-) + phosphate in the cytosol. Mannose-1-Phosphate Guanylyltransferase (GDP) (EC 2.7.7.22), encoded by Lelliottia_amnigena_S34_bc34__testmultiplegenomes.RAST.CDS.2739.
- GDP-alpha-D-mannose(2-) -> GDP-4-dehydro-6-deoxy-alpha-D-mannose(2-) + H2O in the cytosol. GDP-D-Mannose Dehydratase (EC 4.2.1.47), encoded by Lelliottia_amnigena_S34_bc34__testmultiplegenomes.RAST.CDS.2743.
- GDP-4-dehydro-6-deoxy-alpha-D-mannose(2-) + H+ + NADPH -> GDP-L-fucose(2-) + NADP+ in the cytosol. GDP-L-Fucose Synthase (EC 1.1.1.271), encoded by Lelliottia_amnigena_S34_bc34__testmultiplegenomes.RAST.CDS.2742.
- H2O + mannotriose (beta-1,4) <-> D-Galactose + Melibiose in the cytosol. Alpha-galactosidase (EC 3.2.1.22), encoded by Lelliottia_amnigena_S34_bc34__testmultiplegenomes.RAST.CDS.4726.
- D-Mannose 1-phosphate <-> D-Mannose 6-phosphate in the cytosol. Phosphomannomutase (EC 5.4.2.8), encoded by Lelliottia_amnigena_S34_bc34__testmultiplegenomes.RAST.CDS.2738.
- L-Rhamnose <-> L-Rhamnulose in the cytosol. L-rhamnose isomerase (EC 5.3.1.14), encoded by Lelliottia_amnigena_S34_bc34__testmultiplegenomes.RAST.CDS.4716.
- ATP + L-Rhamnulose -> ADP + H+ + L-Rhamnulose 1-phosphate in the cytosol. rhamnulokinase (EC 2.7.1.5), encoded by Lelliottia_amnigena_S34_bc34__testmultiplegenomes.RAST.CDS.4715.
- D-glucose <-> D-Fructose in the cytosol. xylose isomerase (EC 5.3.1.5), encoded by Lelliottia_amnigena_S34_bc34__testmultiplegenomes.RAST.CDS.5025.
- ATP + D-Fructose -> ADP + D-Fructose 6-phosphate + H+ in the cytosol. Hexokinase (D-Fructose:ATP) (EC 2.7.1.1, 2.7.1.4), encoded by Lelliottia_amnigena_S34_bc34__testmultiplegenomes.RAST.CDS.1601 or Lelliottia_amnigena_S34_bc34__testmultiplegenomes.RAST.CDS.1678.